choline biosynthesis I in Minicystis rosea
Subsystem of Minicystis-rosea (paromita98/RECONSTRUCTION-OF-GENOME-SCALE-METABOLIC-MODEL), a genome-scale metabolic model of Minicystis rosea. It holds 3 reactions.

1. S-Adenosyl-L-methionine:ethanolamine-phosphate N-methyltransferase (rxn01478_c0), EC 2.1.1.103
   S-Adenosyl-L-methionine + Phosphoethanolamine <-> H+ + S-Adenosyl-homocysteine + N-Methylethanolamine phosphate  (cytosol)
   KEGG R02037; MetaNetX MNXR105345

2. S-Adenosyl-L-methionine:phosphodimethylethanolamine N-methyltransferase (rxn04682_c0), EC 2.1.1.103
   H+ + S-Adenosyl-homocysteine + Phosphocholine -> S-Adenosyl-L-methionine + Phosphodimethylethanolamine  (cytosol)
   KEGG R06869; MetaNetX MNXR105386

3. S-Adenosyl-L-methionine:methylethanolamine phosphate N-methyltransferase (rxn04681_c0), EC 2.1.1.103
   S-Adenosyl-L-methionine + N-Methylethanolamine phosphate -> H+ + S-Adenosyl-homocysteine + Phosphodimethylethanolamine  (cytosol)
   KEGG R06868; MetaNetX MNXR105385